choline biosynthesis III

Organism: Brachypodium distachyon
Source: BrachyCyc Gramene table (computationally predicted pathway/genome database)

Reaction steps:
1. H+ + phosphocholine + CTP => CDP-choline + diphosphate (EC 2.7.7.15; 2.7.7.15-RXN)
   enzyme: unnamed (annotated "biosynthetic process"), encoded by BRADI3G16280, BRADI3G34524
2. a 1,2-diacyl-sn-glycerol + CDP-choline => a phosphatidylcholine + CMP + H+ (EC 2.7.8.2; RXN-5781)
   enzyme: phosphotransferase activity, for other substituted phosphate groups, encoded by BRADI3G01810, BRADI1G46440
3. a phosphatidylcholine + H2O => a phosphatidate + choline + H+ (EC 3.1.4.4; PHOSCHOL-RXN)
   enzyme: phospholipase D activity, encoded by BRADI1G36580, BRADI1G60680, BRADI3G31637, BRADI4G36800, BRADI4G30500, BRADI2G34290, BRADI1G77265, BRADI2G04480, BRADI1G53085
   enzyme: unnamed (annotated "metabolic process"), encoded by BRADI3G31655
   enzyme: ORF, encoded by BRADI3G31650
   enzyme: phosphoinositide binding, encoded by BRADI2G27947, BRADI2G11807

Genes (17): BRADI3G16280, BRADI3G34524, BRADI3G01810, BRADI1G46440, BRADI1G36580, BRADI1G60680, BRADI3G31637, BRADI3G31655, BRADI4G36800, BRADI4G30500, BRADI3G31650, BRADI2G34290, BRADI1G77265, BRADI2G27947, BRADI2G04480, BRADI1G53085, BRADI2G11807

Identifier: PWY-3561
Pathway class: Choline Biosynthesis
Evidence in the reference record: computational

Summary (from the reference record of this pathway):
General information: Choline is a fundamental metabolite in plants because of its contribution to the synthesis of the membrane phospholipid phosphatidylcholine, which accounts for 40 to 60% of lipids in non-plastid plant membranes [PMID 12215503]. Choline is also a precursor for the formation of glycine betaine (glycine betaine biosynthesis III (plants)) in certain plants such as spinach, where this osmoprotectant is accumulated and confers also tolerance to salinity, drought, and other environmental stresses. In addition choline has been recognized as an essential nutrient for humans [PMID 11481443]. The choline biosynthetic pathway enables plants to decouple choline synthesis from lipid metabolism (Kennedy pathway - triacylglycerol biosynthesis) and provides them with the metabolic flexibility to adapt to environmental conditions where large and variable amounts of choline are beneficial for survival [PMID 11461929]. Pathway information: The first step in choline biosynthesis is the direct decarboxylation of serine to ethanolamine [PMID 11461929], which is catalyzed by a serine decarboxylase unique to plants [PMID 14634155]. Ethanolamine is widely recognized as the entrance compound to choline biosynthesis. The pathway variant displayed (nucleotide pathway) represents the biosynthetic route as found in diverse plant families. The synthesis of choline from ethanolamine may take place at three parallel pathways, where three consecutive N-methylation steps are carried out either on free-bases, phospho-bases [PMID 10799484], phosphatidyl-bases [PMID 11481443] or a mixture of the latter. The synthesis of intermediates on both the phospho-base and phosphatidyl-base level includes the nucleotide pathway via CDP-phosphoaminoalcohol and the methylation pathway. However, it has been pointed out that the synthesis of phosphatidylethanolamine and phosphatidylcholine is characterized by a high degree of interaction and furcation on the various levels of arising intermediates. Consequently, it has been assumed that the reactions embedded in the nucleotide and methylation pathways may be two characteristics of one overall phosphoaminoalcohol pathway for the formation of phosphatidylcholine in plants. The release of choline from the different pathway levels is also species-specific. Phosphocholine can either be directly dephosphorylated to release choline as observed in spinach [PMID 12232019] or incorporated into phosphatidylcholine with the subsequent release of choline, as in tobacco [PMID 10806254]. The latter reaction has been shown to be specifically catalyzed by phospholipase D (phospholipases) in castor bean [PMID 8051126]. Although a well-defined physiological role of phospholipase D (PLD) still await further research, progress has been made to assign some members of the heterogeneous family of PLD's to distinct cellular functions. The remaining enzymes involved in this pathway, phosphoaminoalcohol cytidylyltransferase and CDP-aminoalcohol phosphotransferase, cover a broader spectrum of substrates. This may be beneficial to process the heterogeneous mixture of possible substrates but it also indicates that the pathway flux is probably controlled more upstream.
